Pathway: JAK-STAT signaling pathway - Oryx dammah (scimitar-horned oryx)
KEGG pathway oda04630
Organism: Oryx dammah (scimitar-horned oryx) (Eukaryotes > Animals > Mammals > Artiodactyla)
Derived from the reference map by orthology, which does not show that the pathway is active here.
Class: Environmental Information Processing > Signal transduction

## Interactions and regulation (reference wiring, genes placed by orthology)
  Key: -> activation, -| inhibition, => induced expression, =| repressed expression, --- binding, -+- dissociation, ..> indirect effect, -/- lost interaction, ... state change.
  IL2 group (IL2, IL4, IL7, IL9, IL21) -> the complex of IL2RA group (IL2RA, IL2RG, IL4R, IL7R, IL15RA, IL21R, CRLF2, 120858560 [IL2RB], 120861184 [IL2RB], 120882220 [IL9R]) + JAK1/JAK3
  the complex of IL2RA group + JAK1/JAK3 -> STAT1 group (STAT1, STAT3, STAT6, 120867072 [STAT5A], 120867075 [STAT5B]) (phosphorylation)
  STAT1 group ... STAT1 group
  STAT1 group => CISH; SOCS1 group (SOCS1, SOCS2, SOCS3, SOCS4, SOCS5, SOCS7, SOCS6); BCL2; BCL2L1/120851845 [BCL2L1]/120878500 [BCL2L1]; MCL1; PIM1; MYC; CCND1/CCND2/CCND3; CDKN1A; 120854638 [AOX]; GFAP
  CISH -| STAT1 group; 120867072 [STAT5A]/120867075 [STAT5B]; STAT1/STAT3/STAT6; STAT3; STAT3/STAT4; STAT3/120867072 [STAT5A]/120867075 [STAT5B]; STAT1/STAT2; STAT1/STAT3
  STAT3 ... STAT3
  STAT3 => CISH; SOCS1 group; BCL2; BCL2L1/120851845 [BCL2L1]/120878500 [BCL2L1]; MCL1; PIM1; MYC; CCND1/CCND2/CCND3; CDKN1A; 120854638 [AOX]; GFAP
  SOCS1 group -| JAK1/JAK3; JAK2/120860228 [JAK2]; the complex of JAK1/JAK2/120860228 [JAK2] + TYK2; the complex of JAK1/JAK3 + TYK2; the complex of JAK2/120860228 [JAK2] + TYK2; the complex of JAK1 + TYK2; JAK1/JAK2/120860228 [JAK2]
  JAK1/JAK3 -> PTPN11/120880615 [PTPN11]; PIK3CB group (PIK3CB, PIK3CA, PIK3CD, PIK3R2, PIK3R1, 120856226 [PIK3R1_2_3]) (phosphorylation)
  PIK3CB group -> AKT2/AKT1/AKT3 (indirect effect)
  AKT2/AKT1/AKT3 -> MTOR (indirect effect)
  the complex of JAK1/JAK3 + TYK2 -> PTPN11/120880615 [PTPN11]; PIK3CB group (phosphorylation)
  the complex of JAK1/JAK2/120860228 [JAK2] + TYK2 -> PTPN11/120880615 [PTPN11]; PIK3CB group (phosphorylation)
  JAK2/120860228 [JAK2] -> PTPN11/120880615 [PTPN11]; PIK3CB group (phosphorylation)
  the complex of JAK1 + TYK2 -> PTPN11/120880615 [PTPN11]; PIK3CB group (phosphorylation)
  the complex of JAK2/120860228 [JAK2] + TYK2 -> PTPN11/120880615 [PTPN11]; PIK3CB group (phosphorylation)
  JAK1/JAK2/120860228 [JAK2] -> PTPN11/120880615 [PTPN11]; PIK3CB group (phosphorylation)
  STAT1/STAT3/STAT6 ... STAT1/STAT3/STAT6
  STAT1/STAT3/STAT6 => CISH; SOCS1 group; BCL2; BCL2L1/120851845 [BCL2L1]/120878500 [BCL2L1]; MCL1; PIM1; MYC; CCND1/CCND2/CCND3; CDKN1A; 120854638 [AOX]; GFAP
  120867072 [STAT5A]/120867075 [STAT5B] ... 120867072 [STAT5A]/120867075 [STAT5B]
  120867072 [STAT5A]/120867075 [STAT5B] => CISH; SOCS1 group; BCL2; BCL2L1/120851845 [BCL2L1]/120878500 [BCL2L1]; MCL1; PIM1; MYC; CCND1/CCND2/CCND3; CDKN1A; 120854638 [AOX]; GFAP
  STAT1/STAT2 ... STAT1/STAT2
  STAT1/STAT2 => CISH; SOCS1 group; BCL2; BCL2L1/120851845 [BCL2L1]/120878500 [BCL2L1]; MCL1; PIM1; MYC; CCND1/CCND2/CCND3; CDKN1A; 120854638 [AOX]; GFAP
  STAT3/120867072 [STAT5A]/120867075 [STAT5B] ... STAT3/120867072 [STAT5A]/120867075 [STAT5B]
  STAT3/120867072 [STAT5A]/120867075 [STAT5B] => CISH; SOCS1 group; BCL2; BCL2L1/120851845 [BCL2L1]/120878500 [BCL2L1]; MCL1; PIM1; MYC; CCND1/CCND2/CCND3; CDKN1A; 120854638 [AOX]; GFAP
  STAT3/STAT4 ... STAT3/STAT4
  STAT3/STAT4 => CISH; SOCS1 group; BCL2; BCL2L1/120851845 [BCL2L1]/120878500 [BCL2L1]; MCL1; PIM1; MYC; CCND1/CCND2/CCND3; CDKN1A; 120854638 [AOX]; GFAP
  STAT1/STAT3 ... STAT1/STAT3
  STAT1/STAT3 => CISH; SOCS1 group; BCL2; BCL2L1/120851845 [BCL2L1]/120878500 [BCL2L1]; MCL1; PIM1; MYC; CCND1/CCND2/CCND3; CDKN1A; 120854638 [AOX]; GFAP
  STAT1/STAT3 ... STAT1/STAT3
  STAT1/STAT3 => CISH; SOCS1 group; BCL2; BCL2L1/120851845 [BCL2L1]/120878500 [BCL2L1]; MCL1; PIM1; MYC; CCND1/CCND2/CCND3; CDKN1A; 120854638 [AOX]; GFAP
  PTPN2 -| JAK1/JAK3; JAK2/120860228 [JAK2]; the complex of JAK1/JAK2/120860228 [JAK2] + TYK2; the complex of JAK1/JAK3 + TYK2; the complex of JAK2/120860228 [JAK2] + TYK2; the complex of JAK1 + TYK2; JAK1/JAK2/120860228 [JAK2] (dephosphorylation)
  PTPN6 -| JAK1/JAK3; JAK2/120860228 [JAK2]; the complex of JAK1/JAK2/120860228 [JAK2] + TYK2; the complex of JAK1/JAK3 + TYK2; the complex of JAK2/120860228 [JAK2] + TYK2; the complex of JAK1 + TYK2; JAK1/JAK2/120860228 [JAK2] (dephosphorylation)
  STAM2/STAM -> JAK1/JAK3; JAK2/120860228 [JAK2]; the complex of JAK1/JAK2/120860228 [JAK2] + TYK2; the complex of JAK1/JAK3 + TYK2; the complex of JAK2/120860228 [JAK2] + TYK2; the complex of JAK1 + TYK2; JAK1/JAK2/120860228 [JAK2]
  IL5/CSF2/120864735 [IL3] -> the complex of JAK2/120860228 [JAK2] + IL3RA/IL5RA/120882426 [CSF2RA]
  the complex of JAK2/120860228 [JAK2] + IL3RA/IL5RA/120882426 [CSF2RA] -> 120867072 [STAT5A]/120867075 [STAT5B] (phosphorylation)
  IL6 group (IL6, IL11, IL13, IL27, OSM, LIF, CNTF, CTF1, CLCF1) -> the complex of JAK1/JAK2/120860228 [JAK2] + IL4R group (IL4R, IL6R, IL6ST, IL13RA1, IL13RA2, IL27RA, IL31RA, OSMR, LIFR) + TYK2
  the complex of JAK1/JAK2/120860228 [JAK2] + IL4R group + TYK2 -> STAT1/STAT3/STAT6 (phosphorylation)
  IL10 group (IL10, IL19, IL22, IL20, IL24, IL26) -> the complex of IL10RA group (IL10RA, IL10RB, IL20RA, IL20RB, IL22RA1, IL22RA2) + JAK1/JAK3 + TYK2
  the complex of IL10RA group + JAK1/JAK3 + TYK2 -> STAT3 (phosphorylation)
  PTPN2 -| STAT1 group; 120867072 [STAT5A]/120867075 [STAT5B]; STAT1/STAT3/STAT6; STAT3; STAT3/STAT4; STAT3/120867072 [STAT5A]/120867075 [STAT5B]; STAT1/STAT2; STAT1/STAT3 (dephosphorylation)
  PIAS2 group (PIAS2, PIAS3, PIAS4, 120852513 [PIAS1], 120860889 [PIAS1]) -| STAT1 group; 120867072 [STAT5A]/120867075 [STAT5B]; STAT1/STAT3/STAT6; STAT3; STAT3/STAT4; STAT3/120867072 [STAT5A]/120867075 [STAT5B]; STAT1/STAT2; STAT1/STAT3
  IL12A/IL12B/IL23A -> the complex of JAK2/120860228 [JAK2] + IL12RB1/IL12RB2/IL23R + TYK2
  the complex of JAK2/120860228 [JAK2] + IL12RB1/IL12RB2/IL23R + TYK2 -> STAT3/STAT4 (phosphorylation)
  EPO group (EPO, THPO, CSF3, LEP, 120866938 [GH], 120859475 [PRL], 120859476 [PRL], 120870256 [PRL], 120870297 [PRL], 120870301 [PRL], 120870302 [PRL]) -> the complex of JAK2/120860228 [JAK2] + EPOR group (EPOR, GHR, PRLR, MPL, CSF3R, LEPR)
  the complex of JAK2/120860228 [JAK2] + EPOR group -> STAT3/120867072 [STAT5A]/120867075 [STAT5B] (phosphorylation)
  IFNE group (IFNE, IFNK, 120859897 [IFNA], 120860147 [IFNA], 120862199 [IFNA], 120862207 [IFNA], 120862234 [IFNA], 120860069 [IFNB], 120860132 [IFNB], 120860137 [IFNB], 120862218 [IFNB], 120862226 [IFNB], 120862257 [IFNB], 120860053 [IFNW]) -> the complex of JAK1 + IFNAR1 group (IFNAR1, IFNAR2, IFNLR1, IL10RB) + TYK2
  the complex of JAK1 + IFNAR1 group + TYK2 -> STAT1/STAT2 (phosphorylation)
  EP300/CREBBP -> STAT1 group; 120867072 [STAT5A]/120867075 [STAT5B]; STAT1/STAT3/STAT6; STAT3; STAT3/STAT4; STAT3/120867072 [STAT5A]/120867075 [STAT5B]; STAT1/STAT2; STAT1/STAT3
  FHL1 ubiquitinates STAT1 group, 120867072 [STAT5A]/120867075 [STAT5B], STAT1/STAT3/STAT6, STAT3, STAT3/STAT4, STAT3/120867072 [STAT5A]/120867075 [STAT5B], STAT1/STAT2 and STAT1/STAT3
  IFNG -> the complex of JAK1/JAK2/120860228 [JAK2] + IFNGR1/IFNGR2
  the complex of JAK1/JAK2/120860228 [JAK2] + IFNGR1/IFNGR2 -> STAT1/STAT3 (phosphorylation)
  EGF/PDGFA/PDGFB -> the complex of JAK1/JAK2/120860228 [JAK2] + EGFR/PDGFRA/PDGFRB
  the complex of JAK1/JAK2/120860228 [JAK2] + EGFR/PDGFRA/PDGFRB -> STAT1/STAT3 (phosphorylation)
  IRF9 --- STAT1/STAT2
  the complex of GRB2 + PTPN11/120880615 [PTPN11] -> SOS1/SOS2
  SOS1/SOS2 -> HRAS
  HRAS -> RAF1

## Genes
  120854638: aldehyde oxidase 2 isoform X1 [K00157; EC 1.2.3.1]
  PIK3CB (120857849): phosphatidylinositol 4,5-bisphosphate 3-kinase catalytic subunit beta isoform [K00922; EC 2.7.1.153]
  PIK3CA (120871400): phosphatidylinositol 4,5-bisphosphate 3-kinase catalytic subunit alpha isoform [K00922; EC 2.7.1.153]
  PIK3CD (120880186): phosphatidylinositol 4,5-bisphosphate 3-kinase catalytic subunit delta isoform isoform X1 [K00922; EC 2.7.1.153]
  BCL2 (120880862): apoptosis regulator Bcl-2 [K02161]
  MCL1 (120855923): myeloid leukemia cell differntiation protein MCL-1 [K02539]
  120856226: phosphatidylinositol 3-kinase regulatory subunit gamma [K02649]
  PIK3R2 (120864210): phosphatidylinositol 3-kinase regulatory subunit beta isoform X1 [K02649]
  PIK3R1 (120879604): phosphatidylinositol 3-kinase regulatory subunit alpha isoform X1 [K02649]
  HRAS (120874214): GTPase HRas isoform X1 [K02833]
  SOS1 (120851694): son of sevenless homolog 1 isoform X1 [K03099]
  SOS2 (120853124): son of sevenless homolog 2 [K03099]
  EGF (120862277): LOW QUALITY PROTEIN: pro-epidermal growth factor [K04357]
  PDGFA (120882986): platelet-derived growth factor subunit A [K04359]
  EGFR (120867903): epidermal growth factor receptor [K04361; EC 2.7.10.1]
  PDGFRA (120862113): platelet-derived growth factor receptor alpha [K04363; EC 2.7.10.1]
  GRB2 (120866765): growth factor receptor-bound protein 2 [K04364]
  RAF1 (120868108): RAF proto-oncogene serine/threonine-protein kinase isoform X1 [K04366; EC 2.7.11.1]
  MYC (120878883): myc proto-oncogene protein [K04377]
  120860228: tyrosine-protein kinase JAK2-like isoform X1 [K04447; EC 2.7.10.2]
  JAK2 (120865363): tyrosine-protein kinase JAK2 isoform X1 [K04447; EC 2.7.10.2]
  AKT2 (120872394): RAC-beta serine/threonine-protein kinase isoform X1 [K04456; EC 2.7.11.1]
  AKT1 (120875130): RAC-alpha serine/threonine-protein kinase [K04456; EC 2.7.11.1]
  AKT3 (120880303): RAC-gamma serine/threonine-protein kinase isoform X1 [K04456; EC 2.7.11.1]
  EP300 (120857601): histone acetyltransferase p300 [K04498; EC 2.3.1.48]
  CREBBP (120874330): E1A/CREB-binding protein [K04498; EC 2.3.1.48]
  CCND1 (120874144): G1/S-specific cyclin-D1 [K04503]
  120851845: bcl-2-like protein 1 [K04570]
  BCL2L1 (120868762): bcl-2-like protein 1 [K04570]
  120878500: LOW QUALITY PROTEIN: bcl-2-like protein 1 [K04570]
  IFNG (120857709): interferon gamma [K04687]
  STAT3 (120867076): signal transducer and activator of transcription 3 isoform X1 [K04692]
  IRF9 (120853461): interferon regulatory factor 9 [K04693]
  SOCS1 (120855768): suppressor of cytokine signaling 1 [K04694]
  SOCS2 (120858377): suppressor of cytokine signaling 2 [K04695]
  SOCS3 (120866823): suppressor of cytokine signaling 3 [K04696]
  SOCS4 (120852914): suppressor of cytokine signaling 4 [K04697]
  SOCS5 (120851734): suppressor of cytokine signaling 5 [K04698]
  SOCS7 (120867250): suppressor of cytokine signaling 6/7 [K04699]
  SOCS6 (120880928): suppressor of cytokine signaling 6/7 [K04699]
  CISH (120868318): cytokine inducible SH2-containing protein [K04701]
  PIM1 (120870184): serine\/threonine-protein kinase pim-1 [K04702; EC 2.7.11.1]
  STAM2 (120854797): signal transducing adapter molecule 2 isoform X1 [K04705]
  STAM (120869039): signal transducing adapter molecule 1 isoform X1 [K04705]
  120852513: E3 SUMO-protein ligase PIAS1 [K04706; EC 2.3.2.-]
  120860889: E3 SUMO-protein ligase PIAS1 [K04706; EC 2.3.2.-]
  120864735: interleukin 3 [K04736]
  IL3RA (120882424): interleukin 3 receptor alpha [K04737]
  IL6R (120855765): interleukin-6 receptor subunit alpha [K05055]
  OSMR (120879360): oncostatin M receptor [K05057]
  LIFR (120879357): leukemia inhibitory factor receptor [K05058]
  IL6ST (120879525): interleukin-6 receptor subunit beta [K05060]
  CSF3R (120856381): granulocyte colony-stimulating factor receptor [K05061]
  LEPR (120857031): leptin receptor isoform X1 [K05062]
  IL12RB1 (120864211): interleukin-12 receptor subunit beta-1 isoform X1 [K05063]
  IL12RB2 (120856565): interleukin-12 receptor subunit beta-2 [K05064]
  IL23R (120856566): interleukin-23 receptor [K05065]
  120882426: granulocyte-macrophage colony-stimulating factor receptor alpha [K05066]
  IL5RA (120867647): interleukin 5 receptor alpha [K05067]
  IL2RA (120869146): interleukin-2 receptor subunit alpha [K05068]
  120858560: interleukin-2 receptor subunit beta-like [K05069]
  120861184: interleukin-2 receptor subunit beta-like [K05069]
  IL2RG (120882006): cytokine receptor common subunit gamma [K05070]
  IL4R (120876403): interleukin-4 receptor subunit alpha isoform X1 [K05071]
  IL7R (120879335): interleukin 7 receptor [K05072]
  120882220: interleukin 9 receptor [K05073]
  IL15RA (120869149): interleukin 15 receptor alpha [K05074]
  IL21R (120876446): interleukin-21 receptor [K05075]
  IL13RA1 (120882590): interleukin 13 receptor alpha-1 [K05076]
  IL13RA2 (120881412): interleukin 13 receptor alpha-2 [K05077]
  CRLF2 (120882427): thymic stromal-derived lymphopoietin receptor [K05078]
  EPOR (120863935): erythropoietin receptor [K05079]
  GHR (120879428): growth hormone receptor [K05080]
  PRLR (120879333): prolactin receptor [K05081]
  MPL (120856287): thrombopoietin receptor [K05082]
  PDGFRB (120863403): platelet-derived growth factor receptor beta isoform X1 [K05089; EC 2.7.10.1]
  IFNAR1 (120854366): interferon receptor 1 [K05130]
  IFNAR2 (120854347): interferon receptor 2 [K05131]
  IFNGR1 (120863075): interferon gamma receptor 1 isoform X1 [K05132]
  IFNGR2 (120854372): interferon gamma receptor 2 [K05133]
  IL10RA (120876296): interleukin 10 receptor alpha [K05134]
  IL10RB (120854351): interleukin 10 receptor beta [K05135]
  IL20RA (120863073): interleukin 20 receptor alpha [K05136]
  IL20RB (120857605): interleukin 20 receptor beta [K05137]
  IL22RA1 (120855097): interleukin 22 receptor alpha 1 [K05138]
  IL22RA2 (120863074): interleukin 22 receptor alpha 2 [K05139]
  IFNLR1 (120855045): interferon lambda receptor 1 [K05140]
  IL6 (120878073): interleukin-6 [K05405]
  IL12A (120881582): LOW QUALITY PROTEIN: interleukin-12 subunit alpha [K05406]
  120859897: LOW QUALITY PROTEIN: interferon alpha-2-like [K05414]
  120860147: interferon omega-1-like [K05414]
  120862199: interferon alpha-H [K05414]
  120862207: interferon alpha-H-like [K05414]
  120862234: interferon alpha-2-like [K05414]
  120860069: interferon beta-2-like [K05415]
  120860132: interferon beta-2-like [K05415]
  120860137: interferon beta-2-like [K05415]
  120862218: interferon beta-2 [K05415]
  120862226: interferon beta-2-like [K05415]
  120862257: interferon beta-2-like [K05415]
  IL11 (120871912): interleukin 11 [K05417]
  OSM (120871235): oncostatin M [K05418]
  LIF (120871234): leukemia inhibitory factor [K05419]
  CNTF (120877107): ciliary neurotrophic factor [K05420]
  CLCF1 (120874770): cardiotrophin-like cytokine factor 1 [K05421]
  CTF1 (120877501): cardiotrophin 1 [K05422]
  CSF3 (120867206): granulocyte colony-stimulating factor [K05423]
  LEP (120877318): leptin [K05424]
  IL12B (120863361): interleukin-12 subunit beta [K05425]
  IL23A (120857450): interleukin-23 subunit alpha [K05426]
  CSF2 (120864738): granulocyte-macrophage colony-stimulating factor [K05427]
  IL5 (120864746): interleukin-5 [K05428]
  IL2 (120870984): interleukin-2 [K05429]
  IL4 (120864752): interleukin-4 [K05430]
  IL7 (120878987): interleukin 7 [K05431]
  IL9 (120863634): interleukin 9 [K05432]
  IL21 (120870983): interleukin-21 [K05434]
  IL13 (120864748): interleukin-13 [K05435]
  EPO (120879106): erythropoietin [K05437]
  120866938: growth hormone [K05438]
  120859475: placental prolactin-related protein 3-like [K05439]
  120859476: placental prolactin-related protein 3-like [K05439]
  120870256: chorionic somatomammotropin hormone 2-like [K05439]
  120870297: placental prolactin-related protein 3-like [K05439]
  120870301: placental prolactin-related protein 1-like [K05439]
  120870302: placental prolactin-related protein 3-like [K05439]
  120860053: interferon omega-1-like [K05440]
  IFNK (120861989): interferon kappa [K05441]
  IFNE (120862169): interferon epsilon [K05442]
  IL10 (120879937): interleukin-10 [K05443]
  IL19 (120879936): interleukin 19 [K05444]
  IL22 (120857711): interleukin-22 [K05445]
  IL26 (120857710): interleukin 26 [K05446]
  GFAP (120867008): glial fibrillary acidic protein isoform X1 [K05640]
  PTPN6 (120858748): tyrosine-protein phosphatase non-receptor type 6 isoform X1 [K05697; EC 3.1.3.48]
  CDKN1A (120870199): cyclin-dependent kinase inhibitor 1 [K06625]
  THPO (120872130): thrombopoietin [K06854]
  MTOR (120880214): serine/threonine-protein kinase mTOR [K07203; EC 2.7.11.1]
  PTPN11 (120871132): tyrosine-protein phosphatase non-receptor type 11 isoform X1 [K07293; EC 3.1.3.48]
  120880615: tyrosine-protein phosphatase non-receptor type 11-like isoform X1 [K07293; EC 3.1.3.48]
  CCND2 (120857878): G1/S-specific cyclin-D2 [K10151]
  CCND3 (120870130): G1/S-specific cyclin-D3 isoform X1 [K10152]
  JAK1 (120857038): tyrosine-protein kinase JAK1 [K11217; EC 2.7.10.2]
  JAK3 (120864206): tyrosine-protein kinase JAK3 [K11218; EC 2.7.10.2]
  TYK2 (120863977): non-receptor tyrosine-protein kinase TYK2 [K11219; EC 2.7.10.2]
  STAT1 (120854684): signal transducer and activator of transcription 1-alpha/beta [K11220]
  STAT2 (120857446): signal transducer and activator of transcription 2 [K11221]
  STAT4 (120854683): signal transducer and activator of transcription 4 [K11222]
  120867072: signal transducer and activator of transcription 5A isoform X1 [K11223]
  120867075: signal transducer and activator of transcription 5B isoform X1 [K11224]
  STAT6 (120857477): signal transducer and activator of transcription 6 isoform X1 [K11225]
  FHL1 (120882289): four and a half LIM domains protein 1 [K14365]
  PIAS2 (120881016): E3 SUMO-protein ligase PIAS2 [K16063; EC 2.3.2.-]
  PIAS3 (120855966): E3 SUMO-protein ligase PIAS3 [K16064; EC 2.3.2.-]
  PIAS4 (120864820): E3 SUMO-protein ligase PIAS4 [K16065; EC 2.3.2.27]
  PDGFB (120857626): platelet-derived growth factor subunit B isoform X1 [K17386]
  PTPN2 (120881044): tyrosine-protein phosphatase non-receptor type 2 [K18026; EC 3.1.3.48]
  IL27RA (120864082): interleukin-27 receptor subunit alpha [K19598]
  IL27 (120882620): interleukin-27 subunit alpha [K22629]
  IL31RA (120879393): interleukin 31 receptor subunit alpha [K22630]
  IL20 (120879873): interleukin 20 [K22667]
  IL24 (120879871): interleukin 24 [K22668]
